Organism: Aquilegia oxysepala
Source: MapMan bin assignment (PLAZA 5.0)

Genes assigned to this bin (2):
- Aqoxy3G00263
- Aqoxy1G00846

MapMan bin: Protein biosynthesis > ribosome biogenesis > small ribosomal subunit (SSU) > SSU proteome > component RPS7
Identifier: 17.1.3.1.8
Parent bin: Protein biosynthesis > ribosome biogenesis > small ribosomal subunit (SSU) > SSU proteome
